# Phytohormone action > auxin > biosynthesis

Organism: Saccharum spontaneum
Source: MapMan bin assignment (PLAZA 5.0)

Phytohormone action > auxin > biosynthesis > indole-3-pyruvic acid (IPyA) pathway (41):
Sspon.01G0003550-1A, Sspon.01G0003550-2B, Sspon.02G0040080-1B, Sspon.02G0040080-2D, Sspon.02G0044400-1B, Sspon.02G0044400-2D, Sspon.02G0053970-1C, Sspon.03G0007120-1A, Sspon.03G0007120-1T, Sspon.03G0007120-2D, Sspon.03G0007120-2T, Sspon.03G0010320-1A, Sspon.03G0010320-2B, Sspon.03G0010320-3C, Sspon.03G0024420-1A, Sspon.03G0024420-1P, Sspon.03G0024420-2C, Sspon.03G0024420-3D, Sspon.03G0034820-1B, Sspon.03G0034820-1T, Sspon.03G0034820-2C, Sspon.03G0036240-1B, Sspon.03G0036240-1P, Sspon.03G0036240-2C, Sspon.03G0036240-3D,
Sspon.03G0042870-1P, Sspon.03G0042870-2D, Sspon.03G0044100-1C, Sspon.05G0014830-1A, Sspon.05G0014830-1P, Sspon.05G0014830-2C, Sspon.05G0014830-3D, Sspon.05G0028160-1B, Sspon.05G0028160-1P, Sspon.05G0028160-2C, Sspon.05G0028160-2P, Sspon.06G0000150-1A, Sspon.06G0000150-2D, Sspon.07G0020030-1A, Sspon.07G0020030-2D, Sspon.07G0032380-1C

Phytohormone action > auxin > biosynthesis > indole-3-acetamide (IAM) pathway (2):
- Sspon.02G0033930-1B
- Sspon.02G0033930-1P

Identifier: 11.2.1
Parent bin: Phytohormone action > auxin
Child terms with annotated genes: Phytohormone action > auxin > biosynthesis > indole-3-pyruvic acid (IPyA) pathway (41); Phytohormone action > auxin > biosynthesis > indole-3-acetamide (IAM) pathway (2)
